MapMan bin: Protein modification > phosphorylation > TKL protein kinase superfamily > protein kinase (LRK10-1-like)
Species: Lupinus albus
Database: MapMan bin assignment (PLAZA 5.0)
Identifier: 18.4.1.20
Parent bin: Protein modification > phosphorylation > TKL protein kinase superfamily

Genes assigned to this bin (10):
Lalb_Chr02g0145781, Lalb_Chr04g0257601, Lalb_Chr06g0165881, Lalb_Chr07g0187791, Lalb_Chr09g0326761, Lalb_Chr10g0091381, Lalb_Chr10g0096441, Lalb_Chr10g0096451, Lalb_Chr14g0371021, Lalb_Chr24g0397911
